Fatty Acid Metabolism in Dokdonella immobilis CGMCC 1 7659
Subsystem of EMBL GEMs Dokdonella immobilis CGMCC 1 7659, a genome-scale metabolic model of Dokdonella immobilis CGMCC 1 7659. It holds 3 reactions.
The model file names no subsystems; reactions are grouped by the subsystem or pathway that their identifiers have in BiGG, VMH, KEGG or MetaCyc, so a group may be only a fragment of its pathway.

1. Palmitoyl CoA desaturase  n C160CoA   n C161CoA, EC 1.14.19.1
   H+ + NADPH + O2 + Palmitoyl-CoA (n-C16:0CoA) → 2 H2O + Hexadecenoyl-CoA (n-C16:1CoA) + NADP+  (cytosol)

2. FAO10
   ATP + 9 CoA + 7 FAD + 8 H2O + 8 NAD+ + Octadecenoate (n-C18:1) → 9 Acetyl-CoA + AMP + 7 FADH2 + 8 H+ + 8 NADH + Diphosphate  (cytosol)

3. FAS200
   3 H+ + Malonyl-CoA + 2 NADPH + Octadecanoate (n-C18:0) → CO2 + CoA + H2O + 2 NADP+ + Arachidic acid  (cytosol)